syringetin biosynthesis

Organism: Tarenaya hassleriana
Source: SpiderflowerCyc enzyme list, placed on PMN pathways by enzyme name (computationally predicted pathway/genome database)

Identifier: PWY-5391
Pathway class: Flavonol Biosynthesis
Linked pathways: (+)-dihydrokaempferol -> flavonol biosynthesis
Evidence in the reference record: computational

Summary (from the reference record of this pathway):
General background: The 3',5'-methylated flavonol syringetin and its precursor myricetin has been found throughout the plant kingdom (e.g. [PMID 1367884] [PMID 10856635] [PMID 14690384] [PMID 15806302] but as for many other flavonoids the glycosylated derivatives occur more frequently than their aglycons. The occurrence of laricitrin, the 3'-monomethylated derivative of myricetin and direct precursor for syringetin has been verified during metabolic profiling in plants [PMID 17002441]. That demonstrates the existence of that compound (and its glucosides) on its own, indicating that laricitrin is not merely a transient intermediate of the pathway as assumed earlier. The pharmaceutical importance for human health has been demonstrated for many flavonols (for example pinobanksin biosynthesis, kaempferol glycoside biosynthesis (Arabidopsis), rutin biosynthesis). Similar reports exist with regard to myricetin and its methylated derivatives. The therapeutic potential of these compounds are considerable, as antioxidants as well as their use as anti-inflammatory, antiartherosclerotic and antithrombotic agents that have been revealed in related animal research (reviewed by [PMID 9251891]). Moreover, myricetin was found to reduce the danger of skin cancer, indicating its usefulness as an anticarcinogen [PMID 3128399]. About the pathway: The enzymatic step(s) representing the entry towards the biosynthetic route of syringetin are catalyzed by enzymes that form the intermediate dihydromyricetin. That is the first flavonol bearing three hydroxyl groups on the flavonoid B-ring. Dihydromyricetin is the branch point flavonol that is central to both the formation of syringetin and the biosynthesis of corresponding anthocyanins such as delphinidin (see anthocyanin biosynthesis (delphinidin 3-O-glucoside)) and derivatives thereof (e.g. petunidin, hirsutin, ternatin). The enzymes catalyzing the formation of dihydromyrecetin are cytochrome P450 dependent monooxygenases that either introduce two hydroxyl groups to dihydrokaempferol (flavonoid 3',5'-hydroxylases)(e.g. [PMID 10476065]) or form that compound using the successive interconnection of flavonoid 3'-hydroxylase (e.g. [PMID 10504566]) and flavonoid 3',5'-hydroxylase (e.g. [PMID 10567704]) via dihydroquercetin. The 2-oxoglutarate dependent flavonol synthase catalyzing the formation of flavonols from dihydroflavonols (EC 1.14.11.23) have been found in several plants [PMID 16556978] [PMID 12620339] [PMID 12782296] however the specific conversion of dihyromyricetin to myricetin remains to be corroborated. The final step in the pathway, the 3'- and 5'-O-methylation forming laricitrin and syringetin, respectively is carried out by a unique O-methyltransferase (CrOMT2) that catalyzes two consecutive methylation steps on the same substrate. It was demonstrated that dihydromyricetin was also a suitable substrate for this enzyme. The methylation pattern corresponds to the glycosides and anthocyanins found in Catharanthus roseus which supports the involvement of CrOMT2 in their biosynthesis [PMID 12482447].

Reaction steps:
1. (+)-dihydrokaempferol + NADPH + dioxygen => (+)-taxifolin + NADP+ + H2O (EC 1.14.13.21; RXN-525)
   enzyme: flavonoid 3'-monooxygenase, encoded by LOC104817613, LOC104801243, LOC104801357, LOC104827636, LOC104807879
2. (+)-taxifolin + dioxygen + NADPH + H+ => (+)-dihydromyricetin + NADP+ + H2O (EC 1.14.13; RXN-13718)
   no enzyme is linked to this step in the database
3. (+)-dihydromyricetin + 2-oxoglutarate + dioxygen => myricetin + succinate + CO2 + H2O (EC 1.14.20.6; RXN-8450)
   no enzyme is linked to this step in the database
4. S-adenosyl-L-methionine + myricetin => H+ + laricitrin + S-adenosyl-L-homocysteine (EC 2.1.1.267; RXN-8451)
   no enzyme is linked to this step in the database
5. S-adenosyl-L-methionine + laricitrin => syringetin + S-adenosyl-L-homocysteine + H+ (EC 2.1.1.267; RXN-8452)
   no enzyme is linked to this step in the database

Genes (5): LOC104817613, LOC104801243, LOC104801357, LOC104827636, LOC104807879
